Organism: Carpinus fangiana
Source: MapMan bin assignment (PLAZA 5.0)

Genes assigned to this bin (2):
- Cfa009416
- Cfa026157

MapMan bin: Cellular respiration > pyruvate oxidation > mitochondrial pyruvate dehydrogenase complex > component E1 heterodimer > subunit beta
Identifier: 2.2.1.1.2
Parent bin: Cellular respiration > pyruvate oxidation > mitochondrial pyruvate dehydrogenase complex > component E1 heterodimer
